Organism: Cucumis sativus L.
Source: MapMan bin assignment (PLAZA 5.0)

Genes assigned to this bin (1):
- CsaV3_7G029830

MapMan bin: Protein homeostasis > protein quality control > ER Quality Control (ERQC) machinery > BiP chaperone system > ERdj3B-BiP-SDF2 chaperone complex > co-chaperone component ERdj3a
Identifier: 19.1.1.2.1.2
Parent bin: Protein homeostasis > protein quality control > ER Quality Control (ERQC) machinery > BiP chaperone system > ERdj3B-BiP-SDF2 chaperone complex
